L-methionine biosynthesis via salvage pathway in Ramularia collo-cygni

Class: Amino-acid biosynthesis. Proteins placed by automatic annotation (unreviewed entries).

Sub-pathway: L-methionine from S-methyl-5-thio-alpha-D-ribose 1-phosphate
Step 1 of 6: S-methyl-5-thioribose-1-phosphate isomerase (EC 5.3.1.23). Genes: MRI1 (RCC_03820, A0A2D3UQG9)
  5-(methylsulfanyl)-alpha-D-ribose 1-phosphate = 5-(methylsulfanyl)-D-ribulose 1-phosphate [RHEA:19989]
Step 2 of 6: methylthioribulose 1-phosphate dehydratase (EC 4.2.1.109). Genes: MDE1 (RCC_05058, A0A2D3UQL4)
  5-(methylsulfanyl)-D-ribulose 1-phosphate = 5-methylsulfanyl-2,3-dioxopentyl phosphate + H2O [RHEA:15549]
Step 5 of 6: acireductone dioxygenase (Ni(2+)-requiring) (EC 1.13.11.53); acireductone dioxygenase (Fe(2+)-requiring) (EC 1.13.11.54). Genes: ADI1 (RCC_07089, A0A2D3V8X0)
  1,2-dihydroxy-5-(methylsulfanyl)pent-1-en-3-one + O2 = 3-(methylsulfanyl)propanoate + CO + formate + 2 H(+) [RHEA:14161]
  1,2-dihydroxy-5-(methylsulfanyl)pent-1-en-3-one + O2 = 4-methylsulfanyl-2-oxobutanoate + formate + 2 H(+) [RHEA:24504]
